Mitochondrial complex III assembly
Equus caballus pathway, WikiPathways WP4921
This pathway was inferred from Homo sapiens pathway WP4921.gpml (WP4921_r116643) with a 100.0% conversion rate.
Classified as: electron transport chain pathway; oxidative phosphorylation pathway

Complex III or quinol-cytochrome c reductase performs electron transfer coupled to proton pumping. It occurs as a symmetrical, tightly bound dimer (referred to as cIII2). This dimerisation occurs prior to the pre CIII complex formation, annotated as pre-CIII(2). Each monomer is composed of a catalytic core containing MT-CYB, CYC1 and UQCRFS1. An additional seven subunits are required for stability and/or correct assembly of the enzyme, but are not involved in the catalysis, but .

Interactions (the order is not curated; it follows the arrows of the diagram):
1. (UQCC2, MT-CYB, UQCC1) + heme b leads to (UQCC3, UQCC2, MT-CYB, UQCC1) (promoted by UQCC3)
2. (UQCC2, MT-CYB, UQCC1) -- MT-CYB Translational activity
3. (UQCC3, UQCC2, MT-CYB, UQCC1) + heme b leads to (UQCC3, MT-CYB, UQCRB, UQCRQ) + (UQCC2, UQCC1) (promoted by (UQCRB, UQCRQ))
4. (UQCC3, MT-CYB, UQCRB, UQCRQ) leads to (MT-CYB, UQCRB, UQCRQ, UQCRH, UQCRC2, UQCRC1, CYC1) + UQCC3 (promoted by UQCRH, (UQCRC2, UQCRC1, CYC1))
5. (MT-CYB, UQCRB, UQCRQ, UQCRH, UQCRC2, UQCRC1, CYC1) leads to (MT-CYB, UQCRB, UQCRQ, UQCRH, UQCRC2, UQCRC1, CYC1, UQCR11, UQCR10, LYRM7, UQCRFS1, BCS1L) (promoted by UQCR11, UQCRFS1, UQCR10)
6. (MT-CYB, UQCRB, UQCRQ, UQCRH, UQCRC2, UQCRC1, CYC1, UQCR11, UQCR10, LYRM7, UQCRFS1, BCS1L) leads to (TTC19, MT-CYB, UQCRB, UQCRQ, UQCRH, UQCRC2, UQCRC1, CYC1, UQCR11, UQCR10, LYRM7, UQCRFS1, BCS1L) (promoted by TTC19)
7. (UQCC2, UQCC1) -- MT-CYB Translational activity
8. 2Fe-2S leads to UQCRFS1

Also drawn, without a connecting line: BCS1L; LYRM7

Genes and proteins (16): UQCC3, UQCC2, UQCRH, UQCRC2, LYRM7, UQCR11, UQCRB, UQCRC1, MT-CYB, UQCRQ, UQCRFS1, CYC1, BCS1L, UQCC1, TTC19, UQCR10

Metabolites: heme b (CHEBI:60344), 2Fe-2S (CHEBI:30408)

Diagram labels: Complex III; Pre-cIII(2); Dimerisation; Fe-S Transfer Complex
References:
- Signes A et al. (2018) Assembly of mammalian oxidative phosphorylation complexes I-V and supercomplexes. Essays Biochem. PMID 30030361